A KEGG organism pathway
Organism: Shewanella livingstonensis (Prokaryotes > Bacteria > other Gammaproteobacteria > Shewanella)
Genes are placed on KEGG's reference pathway by orthology. The organism may not use every step.

Genes:
* EGC82_01090: 3'-5' exonuclease [K02342; EC 2.7.7.7]
* EGC82_09120: 3'-5' exonuclease [K02342; EC 2.7.7.7]
* EGC82_10115: DNA polymerase III subunit epsilon [K02342; EC 2.7.7.7]
* EGC82_12490: 3'-5' exonuclease [K02342; EC 2.7.7.7]
* EGC82_14905: DNA polymerase III subunit alpha [K02337; EC 2.7.7.7]
* EGC82_09050: DNA polymerase III subunit gamma/tau [K02343; EC 2.7.7.7]
* holB (EGC82_09940): DNA polymerase III subunit delta' [K02341; EC 2.7.7.7]
* holA (EGC82_17850): DNA polymerase III subunit delta [K02340; EC 2.7.7.7]
* EGC82_06275: DNA polymerase III subunit chi [K02339; EC 2.7.7.7]
* EGC82_01125: DNA polymerase III subunit beta [K02338; EC 2.7.7.7]
* dnaB (EGC82_19050): replicative DNA helicase [K02314; EC 5.6.2.3]
* EGC82_17155: DNA primase [K02316; EC 2.7.7.101]
* EGC82_20625: single-stranded DNA-binding protein [K03111]
* EGC82_05090: ribonuclease HI [K03469; EC 3.1.26.4]
* EGC82_10110: ribonuclease HI [K03469; EC 3.1.26.4]
* EGC82_14910: ribonuclease HII [K03470; EC 3.1.26.4]
* polA (EGC82_00465): DNA polymerase I [K02335; EC 2.7.7.7]
* ligA (EGC82_08775): NAD-dependent DNA ligase LigA [K01972; EC 6.5.1.2]

This pathway is DNA replication - Shewanella livingstonensis.
KEGG pathway slj03030
Class: Genetic Information Processing > Replication and repair

A complex network of interacting proteins and enzymes is required for DNA replication. Generally, DNA replication follows a multistep enzymatic pathway. At the DNA replication fork, a DNA helicase (DnaB or MCM complex) precedes the DNA synthetic machinery and unwinds the duplex parental DNA in cooperation with the SSB or RPA. On the leading strand, replication occurs continuously in a 5 to 3 direction, whereas on the lagging strand, DNA replication occurs discontinuously by synthesis and joining of short Okazaki fragments. In prokaryotes, the leading strand replication apparatus consists of a DNA polymerase (pol III core), a sliding clamp (beta), and a clamp loader (gamma delta complex). The DNA primase (DnaG) is needed to form RNA primers. Normally, during replication of the lagging-strand DNA template, an RNA primer is removed either by an RNase H or by the 5 to 3 exonuclease activity of DNA pol I, and the DNA ligase joins the Okazaki fragments. In eukaryotes, three DNA polymerases (alpha, delta, and epsilon) have been identified. DNA primase forms a permanent complex with DNA polymerase alpha. PCNA and RFC function as a clamp and a clamp loader. FEN 1 and RNase H1 remove the RNA from the Okazaki fragments and DNA ligase I joins the DNA.
